Protein lipoylation via exogenous pathway in Orbus hercynius

Class: Protein modification. Proteins placed by automatic annotation (unreviewed entries).

Sub-pathway: protein N(6)-(lipoyl)lysine from lipoate
Step 1 of 2: lipoate--protein ligase (EC 6.3.1.20). Genes: DES39_0827 (A0A495RLB6)
  L-lysyl-[lipoyl-carrier protein] + (R)-lipoate + ATP = N(6)-[(R)-lipoyl]-L-lysyl-[lipoyl-carrier protein] + AMP + diphosphate + H(+) [RHEA:49288]
